Organism: Aquilegia oxysepala
Source: MapMan bin assignment (PLAZA 5.0)

Class I interference-sensitive pathway (11):
Aqoxy3G02854, Aqoxy1G01902, Aqoxy6G01621, Aqoxy2G04177, Aqoxy4G03086, Aqoxy7G00819, Aqoxy2G03310, Aqoxy6G00790, Aqoxy5G03742, Aqoxy7G01951, Aqoxy1G03129

Class II interference-insensitive pathway (8):
Aqoxy1G00293, Aqoxy2G04008, Aqoxy3G00362, Aqoxy3G00547_Aqoxy3G00548, Aqoxy4G02517, Aqoxy5G02041, Aqoxy7G00371, Aqoxy7G00462

RTR Holliday junction dissolution complex (4):
Aqoxy1G01014, Aqoxy3G01618, Aqoxy5G02289, Aqoxy5G02652

FANCM-MHF DNA remodeling complex (4):
Aqoxy3G01543, Aqoxy4G02416, Aqoxy5G03651, Aqoxy6G00145

FIGL1-FLIP regulator complex (2):
Aqoxy2G03837, Aqoxy5G03406

MapMan bin: Cell cycle organisation > mitosis and meiosis > meiotic recombination > meiotic crossover
Identifier: 13.3.5.5
Parent bin: Cell cycle organisation > mitosis and meiosis > meiotic recombination
Child terms with annotated genes: Cell cycle organisation > mitosis and meiosis > meiotic recombination > meiotic crossover > class I interference-sensitive crossover pathway (11); Cell cycle organisation > mitosis and meiosis > meiotic recombination > meiotic crossover > class II interference-insensitive crossover pathway (8); Cell cycle organisation > mitosis and meiosis > meiotic recombination > meiotic crossover > RTR Holliday junction dissolution complex (4); Cell cycle organisation > mitosis and meiosis > meiotic recombination > meiotic crossover > FANCM-MHF DNA remodeling complex (4); Cell cycle organisation > mitosis and meiosis > meiotic recombination > meiotic crossover > FIGL1-FLIP meiotic crossover regulator complex (2)
